A KEGG organism pathway
Organism: Neofusicoccum parvum (Eukaryotes > Fungi > Ascomycetes > Dothideomycetes)
Derived from the reference map by orthology, which does not show that the pathway is active here.

## Genes
* UCRNP2_1347: putative rna export mediator gle1 protein [K18723]
* UCRNP2_7713: putative atp-dependent rna helicase dbp5 protein [K18655; EC 5.6.2.7]
* UCRNP2_5313: putative poly + rna export protein [K14298]
* UCRNP2_1625: putative nucleoporin sonb protein [K14297]
* UCRNP2_7641: putative ran gtpase activating protein 1 (rna1 protein) protein [K14319]
* UCRNP2_1698: putative sumo conjugating enzyme protein [K10577]
* UCRNP2_9613: putative protein transport protein sec13 protein [K14004]
* UCRNP2_1927: putative nuclear pore complex protein nup107 protein [K14301]
* UCRNP2_9014: putative nuclear pore complex subunit nup133 protein [K14300]
* UCRNP2_132: putative nuclear pore protein [K14299]
* UCRNP2_1380: hypothetical protein [K25129]
* UCRNP2_3545: putative nucleoporin nsp1 protein [K14306]
* UCRNP2_9493: putative nucleoporin nup49 protein [K14307]
* UCRNP2_9659: putative nucleoporin nup44 protein [K14308]
* UCRNP2_8947: putative nuclear pore complex subunit protein [K14310]
* UCRNP2_7711: putative nucleoporin protein [K14311]
* UCRNP2_7907: putative non-repetitive nucleoporin protein [K14312]
* UCRNP2_3352: putative nuclear pore protein [K14309]
* UCRNP2_7423: hypothetical protein [K14313]
* UCRNP2_1701: putative nuclear envelope protein [K14315]
* UCRNP2_5355: putative nucleoporin pom152 protein [K18725]
* UCRNP2_224: putative nuclear pore complex component protein [K18724]
* UCRNP2_3422: putative endoplasmic reticulum protein [K20724]
* UCRNP2_1615: putative filament-forming protein (tpr p270) protein [K09291]
* UCRNP2_4727: putative importin alpha subunit protein [K15042]
* UCRNP2_6018: putative importin beta-1 subunit protein [K14293]
* UCRNP2_1470: putative importin beta-2 subunit protein [K18752]
* UCRNP2_3611: putative mrna transport regulator protein [K15436]
* UCRNP2_2944: putative importin beta-4 protein [K20221]
* UCRNP2_1383: putative importin beta-3 protein [K20222]
* UCRNP2_4129: putative nonsense-mediated mrna decay protein [K20223]
* UCRNP2_1863: putative importin beta-5 protein [K20224]
* UCRNP2_3121: putative exportin protein [K14290]
* UCRNP2_974: putative chromosome segregation protein [K18423]
* UCRNP2_7730: putative trna exportin protein [K14288]
* UCRNP2_1438: putative nuclear import and export protein [K14289]
* UCRNP2_9640: putative gtp-binding nuclear protein gsp1 ran protein [K07936]
* UCRNP2_308: putative elongation factor 1-alpha protein [K03231]
* UCRNP2_6835: putative cap binding protein [K12882]
* UCRNP2_3778: putative nuclear cap binding protein subunit 2 protein [K12883]
* UCRNP2_232: putative nonsense-mediated mrna decay protein 3 protein [K07562]
* UCRNP2_4803: putative rna binding protein [K12876]
* UCRNP2_2272: putative mago nashi domain protein [K12877]
* UCRNP2_214: putative eukaryotic initiation factor 4a-12 protein [K13025; EC 5.6.2.7]
* UCRNP2_3870: putative rna binding domain-containing protein [K12881]
* UCRNP2_1209: putative rna annealing protein [K12881]
* UCRNP2_6476: putative regulator of nonsense protein [K14326; EC 5.6.2.5, 5.6.2.3]
* UCRNP2_4442: putative nonsense-mediated mrna decay factor protein [K14327]
* UCRNP2_6152: putative nonsense-mediated mrna decay protein [K14328]
* UCRNP2_2988: putative mrna export factor mex67 protein [K14284]
* UCRNP2_8069: putative nuclear transport factor 2 domain-containing protein [K14285]
* UCRNP2_10116: putative atp-dependent rna helicase sub2 protein [K12812; EC 5.6.2.7]
* UCRNP2_9199: putative rna binding protein pym protein [K14294]
* UCRNP2_4126: putative nuclear matrix protein [K12878]
* UCRNP2_5520: putative tho2 protein [K12879]
* UCRNP2_3447: putative tho complex subunit 5 protein [K13174]
* UCRNP2_1357: putative tho complex subunit 3 protein [K12880]

The pathway described above: Nucleocytoplasmic transport - Neofusicoccum parvum
KEGG pathway npa03013
Class: Genetic Information Processing > Translation

The exchange of molecules between the nucleus and cytoplasm is mediated through nuclear pore complexes (NPCs) embedded in the nuclear envelope. The NPC is composed of highly conserved, distinct structural modules: the inner pore ring, the cytoplasmic and nuclear rings as well as the cytoplasmic filaments and the nuclear basket. Nuclear transport receptors (e.g. importins and exportins) mediate translocation of cargos through the NPC. Cargo proteins harbouring a nuclear export signal (NES) bind to exportins and Ran-GTP to form an export complex in the nucleoplasm. Nuclear export of bulk mRNA is provided by the non-karyopherin transport proteins TAP-p15 in a Ran-GTP-independent manner. Several EJC factors are known to function in mRNA export.
